Pathway: Glyoxylate and dicarboxylate metabolism - Delftia acidovorans
KEGG pathway dac00630
Organism: Delftia acidovorans (Prokaryotes > Bacteria > Betaproteobacteria > Delftia)
The steps and any description are KEGG's general ones. This genome's genes are matched to them by orthology.
Class: Metabolism > Carbohydrate metabolism

[Glyoxylate cycle (module M00012, complete in this genome)]
Step 1: Acetyl-CoA + Oxaloacetate <=> Citrate. Citrate + CoA <=> Acetyl-CoA + H2O + Oxaloacetate (R00351, EC 2.3.3.1, 2.3.3.5). Catalysed by citrate synthase: Daci_0799, Daci_2422, Daci_4908; 2-methylcitrate synthase: Daci_5862.
Step 2: Citrate <=> cis-Aconitate. Citrate <=> cis-Aconitate + H2O (R01325, EC 4.2.1.3). Catalysed by aconitate hydratase: Daci_2441, Daci_4555; aconitate hydratase 2 / 2-methylisocitrate dehydratase: Daci_2433.
Step 3: cis-Aconitate <=> Isocitrate. Isocitrate <=> cis-Aconitate + H2O (R01900, EC 4.2.1.3). Catalysed by aconitate hydratase: Daci_2441, Daci_4555; aconitate hydratase 2 / 2-methylisocitrate dehydratase: Daci_2433.
Step 4: Isocitrate => Glyoxylate. Isocitrate <=> Succinate + Glyoxylate (R00479, EC 4.1.3.1). Catalysed by isocitrate/methylisocitrate lyase: Daci_4617.
Step 5: Acetyl-CoA + Glyoxylate <=> (S)-Malate. (S)-Malate + CoA <=> Acetyl-CoA + H2O + Glyoxylate (R00472, EC 2.3.3.9). Catalysed by malate synthase: Daci_0665.
Step 6: (S)-Malate <=> Oxaloacetate. (S)-Malate + NAD+ <=> Oxaloacetate + NADH + H+ (R00342, EC 1.1.1.37). Catalysed by malate dehydrogenase: Daci_2429.

[Photorespiration (module M00532, partly present)]
Step 1: D-Ribulose 1,5-bisphosphate => 2-Phosphoglycolate + 3-Phospho-D-glycerate. Reaction R03140. No gene is listed for this step.
Step 2: 2-Phosphoglycolate => Glycolate. 2-Phosphoglycolate + H2O <=> Glycolate + Orthophosphate (R01334, EC 3.1.3.18). Catalysed by phosphoglycolate phosphatase: Daci_0743, Daci_5280.
Step 3: Glycolate + Oxygen <=> Glyoxylate + Hydrogen peroxide (R00475, EC 1.1.3.15). Catalysed by glycolate dehydrogenase FAD-linked subunit: Daci_1083; glycolate dehydrogenase FAD-binding subunit: Daci_0304; glycolate dehydrogenase iron-sulfur subunit: Daci_0306.
Step 4: Hydrogen peroxide => Oxygen. 2 Hydrogen peroxide <=> Oxygen + 2 H2O (R00009, EC 1.11.1.6). Catalysed by catalase: Daci_4268, Daci_4342.
Step 5: From the product of step 3: Glyoxylate + L-Glutamate => 2-Oxoglutarate + Glycine. Glycine + 2-Oxoglutarate <=> Glyoxylate + L-Glutamate (R00372, EC 2.6.1.44, 2.6.1.-). Catalysed by alanine-glyoxylate transaminase / serine-glyoxylate transaminase / serine-pyruvate transaminase: Daci_3052; 2-aminoadipate transaminase: Daci_0593, Daci_2829, Daci_5662.
* Alternative to step 5: Glyoxylate => Glycine. L-Alanine + Glyoxylate <=> Pyruvate + Glycine (R00369, EC 2.6.1.44, 2.6.1.-). Catalysed by alanine-glyoxylate transaminase / serine-glyoxylate transaminase / serine-pyruvate transaminase: Daci_3052; 2-aminoadipate transaminase: Daci_0593, Daci_2829, Daci_5662.
Step 6: Glycine => L-Serine. 5,10-Methylenetetrahydrofolate + Glycine + H2O <=> Tetrahydrofolate + L-Serine (R00945, EC 2.1.2.1). Catalysed by glycine hydroxymethyltransferase: Daci_3707, Daci_3712, Daci_4955.
Step 7: L-Serine + Glyoxylate <=> Hydroxypyruvate + Glycine (R00588, EC 2.6.1.45). Catalysed by alanine-glyoxylate transaminase / serine-glyoxylate transaminase / serine-pyruvate transaminase: Daci_3052.
Step 8: Hydroxypyruvate => D-Glycerate. D-Glycerate + NAD+ <=> Hydroxypyruvate + NADH + H+ (R01388, EC 1.1.1.81). Catalysed by glyoxylate/hydroxypyruvate/2-ketogluconate reductase: Daci_4738; glyoxylate/hydroxypyruvate reductase: Daci_1407, Daci_5635, Daci_5969. Alternatively: D-Glycerate + NADP+ <=> Hydroxypyruvate + NADPH + H+ (R01392, EC 1.1.1.79, 1.1.1.81). Catalysed by glyoxylate/hydroxypyruvate/2-ketogluconate reductase: Daci_4738; glyoxylate/hydroxypyruvate reductase: Daci_1407, Daci_5635, Daci_5969.
Step 9: D-Glycerate => 3-Phospho-D-glycerate. Reaction R01514. No gene is listed for this step.
Step 10: From the product of step 7: Glycine => Ammonia. Glycine + Tetrahydrofolate + NAD+ <=> 5,10-Methylenetetrahydrofolate + Ammonia + CO2 + NADH + H+ (R01221, EC 1.4.1.27). Catalysed by glycine cleavage system P protein (glycine dehydrogenase): Daci_4328; dihydrolipoyl dehydrogenase: Daci_3495, Daci_3978, Daci_4018; glycine cleavage system T protein (aminomethyltransferase): Daci_4326; glycine cleavage system H protein: Daci_4327.

[Propanoyl-CoA metabolism, propanoyl-CoA => succinyl-CoA (module M00741, partly present)]
Step 1: Propanoyl-CoA => (S)-Methylmalonyl-CoA. ATP + Propanoyl-CoA + HCO3- <=> ADP + Orthophosphate + (S)-Methylmalonyl-CoA (R01859, EC 6.4.1.3). Catalysed by propionyl-CoA carboxylase alpha subunit: Daci_3756; propionyl-CoA carboxylase beta subunit: Daci_3755; acetyl-CoA/propionyl-CoA/long-chain acyl-CoA carboxylase, biotin carboxylase, biotin carboxyl carrier protein: Daci_5726.
Step 2: (S)-Methylmalonyl-CoA => (R)-Methylmalonyl-CoA. Reaction R02765. No gene is listed for this step.
Step 3: (R)-Methylmalonyl-CoA <=> Succinyl-CoA (R00833, EC 5.4.99.2). Catalysed by methylmalonyl-CoA mutase: Daci_3753.

[Further reactions]
* Acetyl-CoA => Acetoacetyl-CoA. 2 Acetyl-CoA <=> CoA + Acetoacetyl-CoA (R00238, EC 2.3.1.9). Catalysed by acetyl-CoA C-acetyltransferase: Daci_0025, Daci_0192, Daci_3601, Daci_4603, Daci_5988.
* Acetoacetyl-CoA => (R)-3-Hydroxybutanoyl-CoA. (R)-3-Hydroxybutanoyl-CoA + NADP+ <=> Acetoacetyl-CoA + NADPH + H+ (R01977, EC 1.1.1.36). Catalysed by acetoacetyl-CoA reductase: Daci_3602.
* Glyoxylate => 2-Hydroxy-3-oxopropanoate. 2 Glyoxylate <=> 2-Hydroxy-3-oxopropanoate + CO2 (R00013, EC 4.1.1.47). Catalysed by tartronate-semialdehyde synthase: Daci_2117.
* Formate <=> CO2. Formate + NAD+ <=> H+ + CO2 + NADH (R00519, EC 1.17.1.9). Catalysed by formate dehydrogenase major subunit: Daci_1861, Daci_3490, Daci_3491; formate dehydrogenase iron-sulfur subunit: Daci_1860, Daci_3489; formate dehydrogenase subunit delta: Daci_1862; formate dehydrogenase subunit gamma: Daci_3488.
* Glycolaldehyde <=> Glycolate. Glycolaldehyde + NAD+ + H2O <=> Glycolate + NADH + H+ (R01333, EC 1.2.1.21). Catalysed by lactaldehyde dehydrogenase / glycolaldehyde dehydrogenase: Daci_0293.
* Glycolate <=> Glyoxylate. Glycolate + NADP+ <=> Glyoxylate + NADPH + H+ (R00465, EC 1.1.1.79). Catalysed by glyoxylate/hydroxypyruvate/2-ketogluconate reductase: Daci_4738; glyoxylate/hydroxypyruvate reductase: Daci_1407, Daci_5635, Daci_5969.
* Glycolate => Glyoxylate. Glycolate + Acceptor <=> Glyoxylate + Reduced acceptor (R00476, EC 1.1.99.14). Catalysed by glycolate dehydrogenase FAD-linked subunit: Daci_1083; glycolate dehydrogenase FAD-binding subunit: Daci_0304; glycolate dehydrogenase iron-sulfur subunit: Daci_0306.
* L-Glutamate => L-Glutamine. ATP + L-Glutamate + Ammonia <=> ADP + Orthophosphate + L-Glutamine (R00253, EC 6.3.1.2). Catalysed by glutamine synthetase: Daci_5002.
* Hydroxypyruvate <=> 2-Hydroxy-3-oxopropanoate (R01394, EC 5.3.1.22). Catalysed by hydroxypyruvate isomerase: Daci_2118.
* D-Glycerate <=> 2-Hydroxy-3-oxopropanoate. D-Glycerate + NAD+ <=> 2-Hydroxy-3-oxopropanoate + NADH + H+ (R01745, EC 1.1.1.60). Catalysed by 2-hydroxy-3-oxopropionate reductase: Daci_2119.
* D-Glycerate <=> 2-Hydroxy-3-oxopropanoate. D-Glycerate + NADP+ <=> 2-Hydroxy-3-oxopropanoate + NADPH + H+ (R01747, EC 1.1.1.60). Catalysed by 2-hydroxy-3-oxopropionate reductase: Daci_2119.
* D-Glycerate => 2-Phospho-D-glycerate. D-Glycerate + ATP <=> 2-Phospho-D-glycerate + ADP (R08572, EC 2.7.1.165). Catalysed by glycerate 2-kinase: Daci_2115.
* Acetate => Acetyl-CoA. ATP + Acetate + CoA <=> AMP + Diphosphate + Acetyl-CoA (R00235, EC 6.2.1.1). Catalysed by acetyl-CoA synthetase: Daci_1761, Daci_2747.
* 4-Hydroxy-2-oxoglutarate <=> Pyruvate + Glyoxylate (R00470, EC 4.1.3.42). Catalysed by 2-dehydro-3-deoxyphosphogluconate aldolase / (4S)-4-hydroxy-2-oxoglutarate aldolase: Daci_3766.
* N-Formylderivatives => Formate. Formamide + H2O <=> Formate + Ammonia (R00524, EC 3.5.1.49). Catalysed by formamidase: Daci_0179, Daci_0225.
* N-Formylderivatives => Formate. N-Formyl-L-glutamate + H2O <=> Formate + L-Glutamate (R00525, EC 3.5.1.68). Catalysed by N-formylglutamate deformylase: Daci_0156.
* N-Formylderivatives => Formate. 10-Formyltetrahydrofolate + H2O <=> Formate + Tetrahydrofolate (R00944, EC 3.5.1.10). Catalysed by formyltetrahydrofolate deformylase: Daci_1081.
* N-Formylderivatives => Formate. L-Formylkynurenine + H2O <=> Formate + L-Kynurenine (R01959, EC 3.5.1.9). Catalysed by arylformamidase: Daci_2165.
* meso-Tartaric acid <=> 2-Hydroxy-3-oxosuccinate. meso-Tartaric acid + NAD+ <=> 2-Hydroxy-3-oxosuccinate + NADH + H+ (R02545, EC 1.1.1.93). Catalysed by tartrate dehydrogenase/decarboxylase / D-malate dehydrogenase: Daci_2113, Daci_2360.
* (R,R)-Tartaric acid <=> 2-Hydroxy-3-oxosuccinate. (R,R)-Tartaric acid + NAD+ <=> 2-Hydroxy-3-oxosuccinate + NADH + H+ (R06180, EC 1.1.1.93). Catalysed by tartrate dehydrogenase/decarboxylase / D-malate dehydrogenase: Daci_2113, Daci_2360.

[Modules complete in this genome]
* Glyoxylate cycle (M00012)
* Glycine cleavage system (M00621)
